Amino acid metabolism > biosynthesis > glutamate family > histidine > histidinol dehydrogenase
Zoysia japonica ssp. nagirizaki, MapMan bin assignment (PLAZA 5.0)

Identifier: 4.1.1.2.9
Parent bin: Amino acid metabolism > biosynthesis > glutamate family > histidine

Genes assigned to this bin (2):
- Zjn_sc00013.1.g06250.1.am.mkhc
- Zjn_sc00014.1.g06570.1.sm.mkhc
